EPHB-mediated forward signaling

Organism: Canis familiaris
Source: Reactome R-CFA-3928662

Inferred computationally, by protein orthology, from the curated human pathway; names of forms and residue numbers follow that pathway's proteins.

Parent pathway: EPH-Ephrin signaling

PMID: 16298995, 12808016, 19553453

Steps in order:

Step 1. EPHB2 binds KALRN
Reaction: p-EPHB:EFNB oligomers [plasma membrane] + KALRN [cytosol] -> EFNBs:p-EPHBs:KALRN [plasma membrane]
Where:
  EFNBs:p-EPHBs:KALRN = complex of p-EPHB:EFNB oligomers, KALRN
PMID: 12546821
Follows, from another pathway: EPH receptors autophosphorylate (in EPH-Ephrin signaling)
Leads to: step 2

Step 2. KALRN exchanges GTP for GDP on RAC1, activating it
Reaction: RAC1:GDP [plasma membrane] + GTP [cytosol] -> RAC1:GTP [plasma membrane] + GDP [plasma membrane]
Enzyme or catalyst: EFNBs:p-EPHBs:KALRN [plasma membrane], guanyl-nucleotide exchange factor activity (active unit: KALRN)
Where:
  RAC1:GDP = complex of GGC-PalmC-RAC1, GDP
  GGC-PalmC-RAC1: with S-palmitoyl-L-cysteine at 178, S-geranylgeranyl-L-cysteine at 189
  RAC1:GTP = complex of GGC-PalmC-RAC1, GTP
PMID: 18597863, 12546821
Leads to: step 3

Step 3. PAK1 binds RAC1:GTP
Reaction: PAK1 dimer [cytosol] + 2 RAC1:GTP [plasma membrane] -> RAC1:GTP:PAK1 dimer:RAC1:GTP [plasma membrane]
Where:
  PAK1 dimer = complex of 2 PAK1
  RAC1:GTP:PAK1 dimer:RAC1:GTP = complex of 2 RAC1:GTP, PAK1 dimer
PMID: 15548136, 11804587, 11134074
Leads to: step 4

Step 4. PAK1 autophosphorylates
Reaction: 4 ATP [cytosol] + RAC1:GTP:PAK1 dimer:RAC1:GTP [plasma membrane] -> 2 RAC1-GTP:p-S144,T423-PAK1 [plasma membrane] + 4 ADP [cytosol]
Enzyme or catalyst: RAC1:GTP:PAK1 dimer:RAC1:GTP [plasma membrane], protein serine/threonine kinase activity (active unit: PAK1) (EC 2.7.11.-)
Where:
  RAC1-GTP:p-S144,T423-PAK1 = complex of RAC1:GTP, phospho-PAK1
  phospho-PAK1: with O-phospho-L-serine at 144, O-phospho-L-threonine at 423
PMID: 11804587, 11134074

Step 5. Recruitment of p190RhoGEF to p-FAK
Reaction: ARHGEF28 [cytosol] + EFNBs:p-EPHBs:p-Y397-PTK2 [plasma membrane] -> EFNBs:p-EPHBs:p-Y397-PTK2:ARHGEF28 [plasma membrane]
Where:
  EFNBs:p-EPHBs:p-Y397-PTK2 = complex of phospho-PTK2 {O4'-phospho-L-tyrosine at 397}, p-EPHB:EFNB oligomers
  EFNBs:p-EPHBs:p-Y397-PTK2:ARHGEF28 = complex of ARHGEF28, EFNBs:p-EPHBs:p-Y397-PTK2
PMID: 12702722, 16298995, 15378065
Leads to: step 6

Step 6. p190RhoGEF exchanges GTP for GDP on RHOA, activating it
Reaction: RHOA:GDP [plasma membrane] + GTP [cytosol] -> GDP [cytosol] + RHOA:GTP [plasma membrane]
Enzyme or catalyst: EFNBs:p-EPHBs:p-Y397-PTK2:ARHGEF28 [plasma membrane], guanyl-nucleotide exchange factor activity (active unit: ARHGEF28)
Where:
  RHOA:GDP = complex of GDP, RHOA
  RHOA:GTP = complex of RHOA, GTP
PMID: 11058585
Leads to: step 7

Step 7. RHOA:GTP binds ROCK, activating it
Reaction: RHOA:GTP [plasma membrane] + ROCK1,ROCK2 [cytosol] -> RHOA:GTP:ROCK1,ROCK2 [plasma membrane]
Where:
  ROCK1,ROCK2 = any of ROCK1, ROCK2
  RHOA:GTP:ROCK1,ROCK2 = complex of RHOA:GTP, ROCK1,ROCK2
PMID: 19553453

Step 8. EPHB:NMDAR binds TIAM1
Reaction: TIAM1 [cytosol] + EFNBs:p-EPHBs:SFKs:Glu:p-NMDAR:Gly [plasma membrane] -> EFNBs:p-EPHBs:SFKs:Glu:p-NMDAR:Gly:TIAM1 [plasma membrane]
Where:
  EFNBs:p-EPHBs:SFKs:Glu:p-NMDAR:Gly = complex of EFNBs:p-EPHBs:SFKs, Glu:p-NMDAR:Gly
  EFNBs:p-EPHBs:SFKs = complex of p-EPHB:EFNB oligomers, SRC,FYN,YES,LYN
  SRC,FYN,YES,LYN = any of FYN, SRC-2, YES1, LYN
  Glu:p-NMDAR:Gly = complex of Gly, L-Glu, 2 GRIN1, 2 p-Y1252,Y1336,Y1474-GRIN2B
  Gly = glycine zwitterion
  L-Glu = L-glutamate(1-)
  p-Y1252,Y1336,Y1474-GRIN2B: with O4'-phospho-L-tyrosine at 1252, O4'-phospho-L-tyrosine at 1336, O4'-phospho-L-tyrosine at 1474
  EFNBs:p-EPHBs:SFKs:Glu:p-NMDAR:Gly:TIAM1 = complex of TIAM1, EFNBs:p-EPHBs:SFKs:Glu:p-NMDAR:Gly
PMID: 17440041, 15721239, 14988728
Leads to: step 9

Step 9. EPHB phosphorylates TIAM1
Reaction: ATP [cytosol] + EFNBs:p-EPHBs:SFKs:Glu:p-NMDAR:Gly:TIAM1 [plasma membrane] -> EFNBs:p-EPHBs:SFKs:Glu:p-NMDAR:Gly:p-Y829-TIAM1 [plasma membrane] + ADP [cytosol]
Enzyme or catalyst: EFNBs:p-EPHBs:SFKs:Glu:p-NMDAR:Gly:TIAM1 [plasma membrane], protein tyrosine kinase activity (EC 2.7.10.2)
Where:
  EFNBs:p-EPHBs:SFKs:Glu:p-NMDAR:Gly:p-Y829-TIAM1 = complex of phospho-TIAM1, EFNBs:p-EPHBs:SFKs:Glu:p-NMDAR:Gly
  phospho-TIAM1: with O4'-phospho-L-tyrosine at 829
PMID: 17440041
Leads to: step 10

Step 10. p-TIAM1 exchanges GTP for GDP on RAC1, activating it
Reaction: RAC1:GDP [cytosol] + GTP [cytosol] -> RAC1:GTP [plasma membrane] + GDP [cytosol]
Enzyme or catalyst: EFNBs:p-EPHBs:SFKs:Glu:p-NMDAR:Gly:p-Y829-TIAM1 [plasma membrane], guanyl-nucleotide exchange factor activity (active unit: phospho-TIAM1)
PMID: 17440041, 15721239

Step 11. CDC42 and PIP2 bind WASL, activating it
Reaction: p-EPHBs:EFNBs:ITSN1:N-WASP:CDC42:GTP + PIP2 -> p-EPHBs:EFNBs:ITSN1:N-WASP:CDC42:GTP:PI(4,5)P2
Compartment: plasma membrane
Where:
  p-EPHBs:EFNBs:ITSN1:N-WASP:CDC42:GTP = complex of CDC42:GTP, p-EPHBs:EFNBs:ITSN1:N-WASP
  CDC42:GTP = complex of GTP, CDC42
  p-EPHBs:EFNBs:ITSN1:N-WASP = complex of p-EPHB:EFNB oligomers, ITSN1:N-WASP
  ITSN1:N-WASP = complex of Homologues of ITSN1, WASL
  Homologues of ITSN1 = any of A0A8I3P9Q7, ITSN1
  PIP2 = 1-phosphatidyl-1D-myo-inositol 4,5-bisphosphate(5-)
  p-EPHBs:EFNBs:ITSN1:N-WASP:CDC42:GTP:PI(4,5)P2 = complex of p-EPHBs:EFNBs:ITSN1:N-WASP:CDC42:GTP, PIP2
PMID: 10724160, 9883880, 10219243, 19741094, 15452139, 10995437, 10995436
Leads to: step 12

Step 12. N-WASP binds ARP2/3 and G-actin
Reaction: p-EPHBs:EFNBs:ITSN1:N-WASP:CDC42:GTP:PI(4,5)P2 [plasma membrane] + ARP2/3 complex (ATP bound) [cytosol] + G-actin [cytosol] -> p-EPHBs:EFNBs:ITSN1:N-WASP:CDC42:GTP:PI(4,5)P2:ARP2/3;G-actin [plasma membrane]
Where:
  ARP2/3 complex (ATP bound) = complex of ARPC5, ARPC1A, ARPC2, Ghost homologue of ARPC4, ARPC1B, ACTR3:ATP, ACTR2:ATP, ARPC3
  ACTR3:ATP = complex of ACTR3, ATP
  ACTR2:ATP = complex of ATP, ACTR2
  G-actin = complex of ATP, ACTG1
  p-EPHBs:EFNBs:ITSN1:N-WASP:CDC42:GTP:PI(4,5)P2:ARP2/3;G-actin = complex of p-EPHBs:EFNBs:ITSN1:N-WASP:CDC42:GTP:PI(4,5)P2, ARP2/3 complex (ATP bound), G-actin
PMID: 10219243, 17183359, 11747816

Step 13. Ras:GTP binds p120-RasGAP
Reaction: p-EPHBs:EFNBs:RASA1 + HRAS:GTP -> p-EPHBs:EFNBs:RASA1:HRAS:GTP
Compartment: plasma membrane
Where:
  p-EPHBs:EFNBs:RASA1 = complex of p-EPHB:EFNB oligomers, RASA1
  HRAS:GTP = complex of HRAS, GTP
  p-EPHBs:EFNBs:RASA1:HRAS:GTP = complex of p-EPHBs:EFNBs:RASA1, HRAS:GTP
PMID: 2201922, 7478585
Leads to: step 14

Step 14. p120-RasGAP activates GTP hydrolysis on RAS, inactivating it
Reaction: H2O [cytosol] + p-EPHBs:EFNBs:RASA1:HRAS:GTP [plasma membrane] -> p-EPHBs:EFNBs:RASA1:HRAS:GDP [plasma membrane] + Pi [cytosol]
Enzyme or catalyst: p-EPHBs:EFNBs:RASA1:HRAS:GTP [plasma membrane], GTPase activator activity (active unit: RASA1)
Where:
  p-EPHBs:EFNBs:RASA1:HRAS:GDP = complex of p-EPHBs:EFNBs:RASA1, HRAS:GDP
  HRAS:GDP = complex of HRAS, GDP
PMID: 12486127, 2201922, 7478585, 11585923

Genes (29): A0A8I3P9Q7, A0A8I3PVV6, ACTG1, ACTR2, ACTR3, ARHGEF28, ARPC1A, ARPC1B, ARPC2, ARPC3, ARPC5, CDC42, FYN, GRIN1, GRIN2B, HRAS, ITSN1, KALRN, LYN, PAK1, PTK2, RAC1, RASA1, ROCK1, ROCK2, SRC, TIAM1, WASL, YES1